GDP-alpha-D-mannose biosynthesis in Nicotiana tabacum

Class: Nucleotide-sugar biosynthesis. Proteins placed by automatic annotation (unreviewed entries).

Sub-pathway: alpha-D-mannose 1-phosphate from D-fructose 6-phosphate
Step 1 of 2: mannose-6-phosphate isomerase (EC 5.3.1.8). Genes: LOC107771722 (A0A1S3Y3E7), LOC107772367 (A0A1S3Y5J4), LOC107789518 (A0A1S3ZQM9), LOC107797458 (A0A1S4AHD4), LOC107802884 (A0A1S4AZ59), LOC107812706 (A0A1S4BX42)
  D-mannose 6-phosphate = D-fructose 6-phosphate [RHEA:12356]
Step 2 of 2: phosphomannomutase (EC 5.4.2.8). Genes: LOC107826247 (A0A1S4D5L1)
  alpha-D-mannose 1-phosphate = D-mannose 6-phosphate [RHEA:11140]

Not placed at a step:
Other members. Genes: PMI (Q8H6V7), GMPase (Q94IA7), LOC107767148 (A0A1S3XNR8), LOC107770019 (A0A1S3XXZ8), LOC107771893 (A0A1S3Y3W2), LOC107788373 (A0A1S3ZMQ1), LOC107810135 (A0A1S4BNB5)
